L-serine biosynthesis in Enterococcus faecium DO

Class: Amino-acid biosynthesis. Proteins placed by automatic annotation (unreviewed entries).

Sub-pathway: L-serine from 3-phospho-D-glycerate
Step 1 of 3: phosphoglycerate dehydrogenase (EC 1.1.1.95); 2-oxoglutarate reductase (EC 1.1.1.399). Genes: serA3 (HMPREF0351_12331, Q3Y1E6)
  (2R)-3-phosphoglycerate + NAD(+) = 3-phosphooxypyruvate + NADH + H(+) [RHEA:12641]
  (R)-2-hydroxyglutarate + NAD(+) = 2-oxoglutarate + NADH + H(+) [RHEA:49612]
